# Cytoskeleton organisation > nuclear dynamics > nuclear shape determination > regulatory factor (SUN3/4/5)

Organism: Triticum aestivum
Source: MapMan bin assignment (PLAZA 5.0)

Genes assigned to this bin (6):
- LOC123071609 (SUN domain-containing protein 4)
- LOC123061410 (SUN domain-containing protein 5)
- LOC123070056 (SUN domain-containing protein 5)
- LOC123062797 (SUN domain-containing protein 4)
- LOC123078510 (SUN domain-containing protein 3)
- LOC123079953 (SUN domain-containing protein 4)

Identifier: 20.4.3.4
Parent bin: Cytoskeleton organisation > nuclear dynamics > nuclear shape determination
